Anthocyanin biosynthesis (delphinidin 3-O-glucoside)

Organism: Fraxinus excelsior (European ash)
Source: Plant Reactome R-FEX-1119514; GO: anthocyanin-containing compound metabolic process (GO:0046283)

Inferred computationally, by protein orthology, from the curated rice pathway; names of forms and residue numbers follow that pathway's proteins.

Parent pathway: Secondary metabolism

Steps:

Step 1: leucodelphinidin+O2+alpha-ketoglutarate->delphinidin+H2O+CO2+succinate
Equation: leucodelphinidin + O2 + 2OG => delphinidin + H2O + CO2 + SUCCA
Compartment: cytosol
Enzyme or catalyst: Homologues of anthocyanidin dioxygenase (LOC_Os01g27490), dioxygenase activity
Where:
  leucodelphinidin = flavan-3,3',4,4',5,5',7-heptol
  2OG = 2-oxoglutarate(2-)
  SUCCA = succinate(2-)
  Homologues of anthocyanidin dioxygenase (LOC_Os01g27490) = any of FRAEX38873_v2_000342200, FRAEX38873_v2_000220510

Genes (2): FRAEX38873_v2_000220510, FRAEX38873_v2_000342200